VEGF signaling pathway - Oryctolagus cuniculus (rabbit)
KEGG pathway ocu04370
Organism: Oryctolagus cuniculus (rabbit) (Eukaryotes > Animals > Mammals > Lagomorpha)
Derived from the reference map by orthology, which does not show that the pathway is active here.
Class: Environmental Information Processing > Signal transduction

There is now much evidence that VEGFR-2 is the major mediator of VEGF-driven responses in endothelial cells and it is considered to be a crucial signal transducer in both physiologic and pathologic angiogenesis. The binding of VEGF to VEGFR-2 leads to a cascade of different signaling pathways, resulting in the up-regulation of genes involved in mediating the proliferation and migration of endothelial cells and promoting their survival and vascular permeability. For example, the binding of VEGF to VEGFR-2 leads to dimerization of the receptor, followed by intracellular activation of the PLCgamma;PKC-Raf kinase-MEK-mitogen-activated protein kinase (MAPK) pathway and subsequent initiation of DNA synthesis and cell growth, whereas activation of the phosphatidylinositol 3' -kinase (PI3K)-Akt pathway leads to increased endothelial-cell survival. Activation of PI3K, FAK, and p38 MAPK is implicated in cell migration signaling.

## Interactions and regulation (reference wiring, genes placed by orthology)
  Key: -> activation, -| inhibition, => induced expression, =| repressed expression, --- binding, -+- dissociation, ..> indirect effect, -/- lost interaction, ... state change.
  VEGFA -> KDR
  KDR -> SH2D2A; PLCG1
  PLCG1 --- SH2D2A

## Genes
  VEGFA (100008899): vascular endothelial growth factor [K05448]
  KDR (100008607): kinase insert domain receptor (a type III receptor tyrosine kinase) [K05098; EC 2.7.10.1]
  SH2D2A (100355209): SH2 domain containing 2A [K08273]
  PLCG1 (100349958): phospholipase [K01116; EC 3.1.4.11]
